Organism: Temnothorax longispinosus. Proteins placed by automatic annotation (unreviewed entries).

Member: sulfate adenylyltransferase (EC 2.7.7.4). Genes: DBV15_01774 (A0A4S2KM81), DBV15_05860 (A0A4S2KZE9)
  sulfate + ATP + H(+) = adenosine 5'-phosphosulfate + diphosphate [RHEA:18133]

Pathway: sulfate assimilation (sulfur metabolism) in Temnothorax longispinosus.
